# RNA biosynthesis > organelle machineries > transcription > mTERF transcription factor

Organism: Cyanidioschyzon merolae
Source: MapMan bin assignment (Mercator4 X4, Ensembl Plants 39)

Genes assigned to this bin (2):
- CYME_CMT470C (hypothetical protein)
- CYME_CMG199C (hypothetical protein)

Identifier: 15.9.2.2
Parent bin: RNA biosynthesis > organelle machineries > transcription
